Organism: Oikopleura dioica. Proteins placed by automatic annotation (unreviewed entries).

Other members. Genes: GSOID_T00017485001 (E4X2L0), GSOID_T00017486001 (E4X2L1), GSOID_T00014087001 (E4Y1M8)

Pathway: glycogen metabolism (glycan biosynthesis) in Oikopleura dioica.
